Pathway: Biosynthesis of unsaturated fatty acids - Arsenicicoccus sp. oral taxon 190
KEGG pathway ars01040
Organism: Arsenicicoccus sp. oral taxon 190 (Prokaryotes > Bacteria > Actinomycetota > Arsenicicoccus)
The steps and any description are KEGG's general ones. This genome's genes are matched to them by orthology.
Class: Metabolism > Lipid metabolism

[Reactions]
Palmitoyl-CoA => Hexadecanoic acid. Palmitoyl-CoA + H2O <=> CoA + Hexadecanoic acid (R01274, EC 3.1.2.2, 3.1.2.20, 3.1.2.-). Catalysed by acyl-CoA thioesterase I: ADJ73_08990; acyl-CoA thioesterase II: ADJ73_09630.
Links Stearoyl-CoA and Oleoyl-CoA. Stearoyl-CoA + NADPH + H+ + Oxygen <=> Oleoyl-CoA + NADP+ + 2 H2O (R12048, EC 1.14.19.-). Catalysed by NADPH-dependent stearoyl-CoA 9-desaturase: ADJ73_00110; stearoyl-CoA 9-desaturase NADPH oxidoreductase: ADJ73_00105.
